RIG-I-like receptor signaling pathway - Phalacrocorax aristotelis (European shag)
KEGG pathway parx04622
Organism: Phalacrocorax aristotelis (European shag) (Eukaryotes > Animals > Birds > other Neoaves)
The steps and any description are KEGG's general ones. This genome's genes are matched to them by orthology.
Only part of this genome's gene assignments is listed here.
Class: Organismal Systems > Immune system

Specific families of pattern recognition receptors are responsible for detecting viral pathogens and generating innate immune responses. Non-self RNA appearing in a cell as a result of intracellular viral replication is recognized by a family of cytosolic RNA helicases termed RIG-I-like receptors (RLRs). The RLR proteins include RIG-I, MDA5, and LGP2 and are expressed in both immune and nonimmune cells. Upon recognition of viral nucleic acids, RLRs recruit specific intracellular adaptor proteins to initiate signaling pathways that lead to the synthesis of type I interferon and other inflammatory cytokines, which are important for eliminating viruses.

## Interactions and regulation (reference wiring, genes placed by orthology)
Key: -> activation, -| inhibition, => induced expression, =| repressed expression, --- binding, -+- dissociation, ..> indirect effect, -/- lost interaction, ... state change.
TRIM25 -> RIGI (ubiquitination)
RIGI -> MAVS
MAVS --- TRAF3; TRADD; TRAF2; TRAF6
TRADD --- TRAF3; TANK; the complex of FADD + RIPK1
TRAF3 --- TANK
TRAF2 -> MAP3K7
MAP3K7 -> NFKB1/142051502 [RELA]; MAPK11 group (MAPK11, MAPK12, MAPK13, MAPK14) (indirect effect)
NFKB1/142051502 [RELA] => 142050457 [IFNB]; 142055917 [IL8]; IL12A/IL12B
CYLD/142053812 [CYLD] -| RIGI
the complex of ATG5 + ATG12 --- RIGI; MAVS
DDX3X --- TBK1
ADAR -| RNA
TKFC -| IFIH1
IFIH1 -> MAVS
ZNFX1/142053839 [ZNFX1] -> MAVS
NLRX1 -| MAVS
the complex of TANK + AZI2 -> IKBKG
FADD -> CASP10
CASP10 -> the complex of CHUK + IKBKB + IKBKG (indirect effect)
IKBKB phosphorylates NFKBIB/NFKBIA
NFKBIB/NFKBIA -+- NFKB1/142051502 [RELA]

## Genes
TKFC (142058045): triose/dihydroxyacetone kinase / FAD-AMP lyase (cyclizing) [K00863; EC 2.7.1.28, 2.7.1.29, 4.6.1.15]
FADD (142057991): FAS-associated death domain protein [K02373]
NFKB1 (142056252): nuclear factor NF-kappa-B p105 subunit [K02580]
NFKBIB (142049009): NF-kappa-B inhibitor beta [K02581]
RIPK1 (142053056): receptor-interacting serine/threonine-protein kinase 1 [K02861; EC 2.7.11.1]
TRADD (142061115): tumor necrosis factor receptor type 1-associated DEATH domain protein [K03171]
TRAF2 (142065629): TNF receptor-associated factor 2 [K03173; EC 2.3.2.27]
TRAF3 (142062058): TNF receptor-associated factor 3 [K03174]
TRAF6 (142057738): TNF receptor-associated factor 6 [K03175; EC 2.3.2.27]
CASP10 (142057560): caspase 10 [K04400; EC 3.4.22.63]
MAP3K7 (142054564): mitogen-activated protein kinase kinase kinase 7 [K04427; EC 2.7.11.25]
MAPK10 (142056097): mitogen-activated protein kinase 8/9/10 (c-Jun N-terminal kinase) [K04440; EC 2.7.11.24]
MAPK9 (142061558): mitogen-activated protein kinase 8/9/10 (c-Jun N-terminal kinase) [K04440; EC 2.7.11.24]
MAPK8 (142063599): mitogen-activated protein kinase 8/9/10 (c-Jun N-terminal kinase) [K04440; EC 2.7.11.24]
MAPK11 (142051760): p38 MAP kinase [K04441; EC 2.7.11.24]
MAPK12 (142051761): p38 MAP kinase [K04441; EC 2.7.11.24]
MAPK13 (142067014): p38 MAP kinase [K04441; EC 2.7.11.24]
MAPK14 (142067015): p38 MAP kinase [K04441; EC 2.7.11.24]
CHUK (142064487): inhibitor of nuclear factor kappa-B kinase subunit alpha [K04467; EC 2.7.11.10]
NFKBIA (142061833): NF-kappa-B inhibitor alpha [K04734]
142051502: transcription factor p65 [K04735]
IL12A (142059555): interleukin 12A [K05406]
TBK1 (142051629): TANK-binding kinase 1 [K05410; EC 2.7.11.10]
142050457: interferon-like [K05415]
IL12B (142061255): interleukin 12B [K05425]
IKBKB (142048110): inhibitor of nuclear factor kappa-B kinase subunit beta [K07209; EC 2.7.11.10]
IKBKG (142050990): inhibitor of nuclear factor kappa-B kinase subunit gamma [K07210]
ATG12 (142050424): ubiquitin-like protein ATG12 [K08336]
ATG5 (142054600): autophagy-related protein 5 [K08339]
142053812: ubiquitin carboxyl-terminal hydrolase CYLD [K08601; EC 3.4.19.12]
CYLD (142061057): ubiquitin carboxyl-terminal hydrolase CYLD [K08601; EC 3.4.19.12]
PIN1 (142048892): peptidyl-prolyl cis-trans isomerase NIMA-interacting 1 [K09578; EC 5.2.1.8]
142055917: interleukin-8 [K10030]
TRIM25 (142065193): tripartite motif-containing protein 25 [K10652; EC 2.3.2.27]
DDX3X (142059444): ATP-dependent RNA helicase DDX3X [K11594; EC 5.6.2.7]
RIGI (142050579): ATP-dependent RNA helicase DDX58 [K12646; EC 5.6.2.6]
IFIH1 (142057393): interferon-induced helicase C domain-containing protein 1 [K12647; EC 5.6.2.6]
MAVS (142056787): mitochondrial antiviral-signaling protein [K12648]
TANK (142057385): TRAF family member-associated NF-kappa-B activator [K12650]
AZI2 (142052735): 5-azacytidine-induced protein 2 [K12651]
NLRX1 (142067621): NLR family member X1 [K12653]
ADAR (142048192): double-stranded RNA-specific adenosine deaminase [K12968; EC 3.5.4.37]
142053839: NFX1-type zinc finger-containing protein 1 [K27391]
ZNFX1 (142064351): NFX1-type zinc finger-containing protein 1 [K27391]
